One subsystem of AGORA2 Schlesneria paludicola DSM 18645, a genome-scale metabolic model of Schlesneria paludicola DSM 18645, version 2.01: 6 reactions and 17 genes.

1. Myo-inositol-1-phosphate isomerase, EC 5.5.1.4
   1D-myo-inositol 1-phosphate(2-) <-> D-Glucose 6-phosphate  (cytosol)
   Genes: g.24393.CDS.4850

2. Myo-Inositol 1-Phosphatase, EC 3.1.3.25
   Water + 1D-myo-inositol 1-phosphate(2-) -> myo-inositol + hydrogenphosphate  (cytosol)
   Genes: g.24393.CDS.5712

3. Inositol Oxygenase, EC 1.13.99.1
   myo-inositol + O2 -> D-glucuronate + Water + proton  (cytosol)
   Genes: g.24393.CDS.6624

4. inositol 2 dehydrogenase, EC 1.1.1.18
   myo-inositol + Nicotinamide adenine dinucleotide -> 2-Inosose + proton + Nicotinamide adenine dinucleotide - reduced  (cytosol)
   Genes: g.24393.CDS.6637 or g.24393.CDS.304 or g.24393.CDS.5083 or g.24393.CDS.7765 or g.24393.CDS.3928 or g.24393.CDS.342 or g.24393.CDS.4553 or g.24393.CDS.4448 or g.24393.CDS.7912 or g.24393.CDS.6913 or g.24393.CDS.6344 or g.24393.CDS.3250 or g.24393.CDS.2507 or g.24393.CDS.1476

5. Myo-Inositol 3-Phosphatase, EC 3.1.3.25
   Water + 1D-myo-inositol 3-phosphate(2-) -> myo-inositol + hydrogenphosphate  (cytosol)
   Genes: g.24393.CDS.5712

6. Myo-Inositol 4-Phosphatase, EC 3.1.3.25
   Water + 1D-myo-inositol 4-phosphate(2-) -> myo-inositol + hydrogenphosphate  (cytosol)
   Genes: g.24393.CDS.5712

Subsystem: Inositol phosphate metabolism